Arginine biosynthesis in Terasakiella SH-1

Genome GCF_004564135.1 (Alphaproteobacteria); 12 of 12 orthologous groups present.

- ArgA, N-acetylglutamate synthase (COG1246; EC 2.3.1.1): E4K71_RS10550 (WP_135079347.1, 155 aa)
- ArgJ, Glutamate N-acetyltransferase (ornithine transacetylase) (COG1364; EC 2.3.1.1;EC 2.3.1.35): E4K71_RS10985 (WP_135079505.1, 411 aa)
- ArgB, N-acetylglutamate kinase (COG0548; EC 2.7.2.8): E4K71_RS17395 (WP_135081750.1, 310 aa)
- ArgC, N-acetyl-gamma-glutamylphosphate reductase (COG0002; EC 1.2.1.38): E4K71_RS04440 (WP_135077136.1, 346 aa)
- ArgD, Acetylornithine aminotransferase (COG0160; EC 2.6.1.11): E4K71_RS08155 (WP_135078477.1, 422 aa)
- ArgD, Acetylornithine aminotransferase (COG4992; EC 2.6.1.11;EC 2.6.1.17): E4K71_RS01645 (WP_135075598.1, 390 aa)
- ArgE, Acetylornithine deacetylase (COG0624; EC 3.5.1.16): E4K71_RS17285 (WP_135081714.1, 383 aa)
- CarA, Carbamoylphosphate synthase small subunit (COG0505; EC 6.3.5.5): E4K71_RS12025 (WP_240796918.1, 386 aa)
- CarB, Carbamoylphosphate synthase large subunit (COG0458; EC 6.3.5.5): E4K71_RS12015 (WP_135079885.1, 1086 aa)
- ArgF, Ornithine carbamoyltransferase (COG0078; EC 2.1.3.3): E4K71_RS01650 (WP_135075601.1, 302 aa)
- ArgG, Argininosuccinate synthase (COG0137; EC 6.3.4.5): E4K71_RS15185 (WP_135081073.1, 406 aa)
- ArgH, Argininosuccinate lyase (COG0165; EC 4.3.2.1): E4K71_RS15040 (WP_135081023.1, 464 aa)
